Organism: Alcanivorax profundi. Proteins placed by automatic annotation (unreviewed entries).

Sub-pathway: L-cysteine from L-serine
Step 1 of 2: serine O-acetyltransferase (EC 2.3.1.30). Genes: cysE (D4A39_13785, A0A418XVW7)
  L-serine + acetyl-CoA = O-acetyl-L-serine + CoA [RHEA:24560]
Step 2 of 2: cysteine synthase (EC 2.5.1.47). Genes: cysM (D4A39_11780, A0A418XXQ1), cysK (D4A39_02130, A0A418Y2E0)
  O-acetyl-L-serine + hydrogen sulfide = L-cysteine + acetate [RHEA:14829]

Pathway: L-cysteine biosynthesis (amino-acid biosynthesis) in Alcanivorax profundi.
